Organism: Duganella alba. Proteins placed by automatic annotation (unreviewed entries).

Sub-pathway: L-alanine and anthranilate from L-kynurenine
Step 1 of 1: kynureninase (EC 3.7.1.3). Genes: kynU (GJ697_26325, A0A6L5QPT1)
  L-kynurenine + H2O = anthranilate + L-alanine + H(+) [RHEA:16813]
  3-hydroxy-L-kynurenine + H2O = 3-hydroxyanthranilate + L-alanine + H(+) [RHEA:25143]

Pathway: L-kynurenine degradation (amino-acid degradation) in Duganella alba.
